A KEGG organism pathway
Organism: Aythya fuligula (tufted duck) (Eukaryotes > Animals > Birds > Anseriformes)
The steps and any description are KEGG's general ones. This genome's genes are matched to them by orthology.

[Interactions and regulation (reference wiring, genes placed by orthology)]
* VAMP1/VAMP3/116492465 [VAMP2] activates the complex of SNAP23 + STX1A group (STX1A, STX3, STX2, 116501510 [STX1B_2_3]).
* VAMP4 activates the complex of SNAP23 + STX1A group.
* VAMP4 activates the complex of STX16 + STX6 + VTI1B/VTI1A.
* BET1/BET1L activates the complex of SEC22B + GOSR2 + STX5.
* SEC22B activates the complex of BNIP1 + USE1 + STX18.

[Genes]
* STX1A (116497458): syntaxin-1A isoform X1 [K04560]
* STX3 (116489761): syntaxin-3 [K08486]
* STX2 (116496075): LOW QUALITY PROTEIN: syntaxin-2 [K08486]
* 116501510: syntaxin-1B-like [K08486]
* STX11 (116487027): syntaxin-11 [K08487]
* STX19 (116491690): syntaxin-19 [K08487]
* STX7 (116487734): syntaxin-7 [K08488]
* STX16 (116495581): syntaxin-16 isoform X1 [K08489]
* STX5 (116501699): syntaxin-5 [K08490]
* STX17 (116485427): syntaxin-17 [K08491]
* STX18 (116489097): syntaxin-18 [K08492]
* VTI1B (116489640): vesicle transport through interaction with t-SNAREs homolog 1B [K08493]
* VTI1A (116491506): vesicle transport through interaction with t-SNAREs homolog 1A isoform X1 [K08493]
* GOSR1 (116497245): Golgi SNAP receptor complex member 1 isoform X1 [K08495]
* GOSR2 (116498464): Golgi SNAP receptor complex member 2 isoform X1 [K08496]
* BNIP1 (116495051): vesicle transport protein SEC20 [K08497]
* STX6 (116492168): syntaxin-6 [K08498]
* STX8 (116496635): syntaxin-8 [K08501]
* BET1 (116486742): BET1 homolog [K08504]
* BET1L (116489368): BET1-like protein [K08504]
* USE1 (116499153): vesicle transport protein USE1 [K08507]
* SNAP23 (116489629): synaptosomal-associated protein 23 [K08508]
* SNAP29 (116496000): synaptosomal-associated protein 29 [K08509]
* VAMP1 (116501793): vesicle-associated membrane protein 1 [K08510]
* 116492465: vesicle-associated membrane protein 2-like [K13504]
* VAMP3 (116497592): vesicle-associated membrane protein 3 [K13505]
* VAMP8 (116499470): vesicle-associated membrane protein 8 [K08512]
* VAMP4 (116492135): vesicle-associated membrane protein 4 [K08513]
* VAMP5 (116499471): vesicle-associated membrane protein 5 [K08514]
* VAMP7 (116494341): vesicle-associated membrane protein 7 [K08515]
* SEC22B (116492070): vesicle-trafficking protein SEC22b [K08517]

The pathway described above: SNARE interactions in vesicular transport - Aythya fuligula (tufted duck)
KEGG pathway aful04130
Class: Genetic Information Processing > Folding, sorting and degradation
